Phosphatidylglycerol biosynthesis in Temnothorax longispinosus

Class: Phospholipid metabolism. Proteins placed by automatic annotation (unreviewed entries).

Sub-pathway: phosphatidylglycerol from CDP-diacylglycerol
Step 1 of 2: CDP-diacylglycerol--glycerol-3-phosphate 1-phosphatidyltransferase (EC 2.7.8.5). Genes: DBV15_10251 (A0A4S2KJS8)
  a CDP-1,2-diacyl-sn-glycerol + sn-glycerol 3-phosphate = a 1,2-diacyl-sn-glycero-3-phospho-(1'-sn-glycero-3'-phosphate) + CMP + H(+) [RHEA:12593]
